Organism: Granulibacter bethesdensis CGDNIH1. Proteins placed by automatic annotation (unreviewed entries).

Other members. Genes: lspA (GbCGDNIH1_0465, Q0BUY9)

Pathway: lipoprotein biosynthesis (signal peptide cleavage) (protein modification) in Granulibacter bethesdensis CGDNIH1.
